Organism: Salvia hispanica

Inferred computationally, by protein orthology, from the curated rice pathway; names of forms and residue numbers follow that pathway's proteins.

Steps (the source gives no order; links and order are inferred where one step's product is used by another):

Step 1. Expression of Hd1 under short day photoperiod
Outputs: g32328
Takes place in: nucleoplasm
Followed by: step 2, step 4

Step 2. Expression of Hd3a under short day photoperiod
Outputs: Homologues of Hd3a
Takes place in: nucleoplasm
Activated by: Hd1:HAL3 | g32328
Where:
  Homologues of Hd3a = any of g47342, g24835
  Hd1:HAL3 = complex of Homologues of HAL3, g32328
  Homologues of HAL3 = any of g37641, g8116

Step 3. Homodimerization of HAF1
Reaction: 2 Homologues of HAF1 -> HAF1 homodimer
Takes place in: nucleoplasm
Where:
  Homologues of HAF1 = any of g20826, g30324
  HAF1 homodimer = complex of 2 Homologues of HAF1
Followed by: step 4

Step 4. Binding of HAF1 to Hd1
Reaction: HAF1 homodimer + g32328 -> Hd1:HAF1
Takes place in: nucleoplasm
Catalysed by: HAF1 homodimer, ubiquitin protein ligase activity
Where:
  Hd1:HAF1 = complex of HAF1 homodimer, g32328
Followed by: step 5

Step 5. Ubiquitin mediated degradation of Hd1
Reaction: Hd1:HAF1 -> g32328 {ubiquitinylated lysine}
Takes place in: nucleoplasm

Step 6. Expression of RFT1 under short day photoperiod
Outputs: Homologues of Hd3a
Takes place in: nucleoplasm

Genes (7): g20826, g24835, g30324, g32328, g37641, g47342, g8116

Pathway: Short day regulated expression of florigens
Plant Reactome R-SHI-8934108; GO: inflorescence development (GO:0010229)

Part of: Inflorescence development